Target: PARP2
Organism: Homo sapiens
Evidence: text mining, prediction, high-throughput screens or automatic expansion of pathway diagrams; not curated as such by hand
Identifier: Q9UGN5
Protein name: Poly [ADP-ribose] polymerase 2

Text-mined or predicted regulation:
1. Transcription factors without a cited paper, each regulates transcription of PARP2: BRF2 [ReMap, DoRothEA confidence D]; EBF1, EP300, JUND, POU2F2, TAF7, TBP [ENCODE-proximal]; FOXP1, GATA2, TFAP2C [PAZAR, DoRothEA confidence D]; MYC [RegNetwork, TRED, DoRothEA confidence D]; SNAPC4 [ARACNe-GTEx, ReMap, DoRothEA confidence C]